Organism: Xenorhabdus szentirmaii DSM 16338. Proteins placed by automatic annotation (unreviewed entries).

Member: glycine hydroxymethyltransferase (EC 2.1.2.1). Genes: glyA (XSR1_110060, W1ITL4)
  (6R)-5,10-methylene-5,6,7,8-tetrahydrofolate + glycine + H2O = (6S)-5,6,7,8-tetrahydrofolate + L-serine [RHEA:15481]
Member: methylenetetrahydrofolate reductase (NADH) (EC 1.5.1.54); methylenetetrahydrofolate reductase [NAD(P)H] (EC 1.5.1.20). Genes: metF (XSR1_40179, W1J3W8)
  (6S)-5-methyl-5,6,7,8-tetrahydrofolate + NAD(+) = (6R)-5,10-methylene-5,6,7,8-tetrahydrofolate + NADH + H(+) [RHEA:19821]
Member: methylenetetrahydrofolate dehydrogenase (NADP(+)) (EC 1.5.1.5); methenyltetrahydrofolate cyclohydrolase (EC 3.5.4.9). Genes: folD (XSR1_30049, W1IXF8)
  (6R)-5,10-methylene-5,6,7,8-tetrahydrofolate + NADP(+) = (6R)-5,10-methenyltetrahydrofolate + NADPH [RHEA:22812]
  (6R)-5,10-methenyltetrahydrofolate + H2O = (6R)-10-formyltetrahydrofolate + H(+) [RHEA:23700]

Pathway: tetrahydrofolate interconversion (one-carbon metabolism) in Xenorhabdus szentirmaii DSM 16338.
